A KEGG organism pathway
Organism: Bombus huntii (Hunt bumble bee) (Eukaryotes > Animals > Insects > Hymenoptera)
The steps and any description are KEGG's general ones. This genome's genes are matched to them by orthology.

Interactions and regulation (reference wiring, genes placed by orthology):
  Key: -> activation, -| inhibition, => induced expression, =| repressed expression, --- binding, -+- dissociation, ..> indirect effect, -/- lost interaction, ... state change.
  nSyb/Syb -> 126863895 [STX1A]/126864533 [STX1A]
  126867734 [VAMP4] -> 126863895 [STX1A]/126864533 [STX1A]
  126867734 [VAMP4] -> the complex of Syx16 + 126872386 [STX6] + Vti1b/Vti1a
  Ykt6 -> the complex of Vti1b/Vti1a + Syx8 + Syx7
  Bet1 -> the complex of Sec22 + Membrin + Syx5
  Sec22 -> the complex of Sec20 + Use1 + Syx18

Genes:
  126863895: syntaxin-1A isoform X1 [K04560]
  126864533: syntaxin-like [K04560]
  Syx7 (126867692): syntaxin-7 [K08488]
  Syx16 (126867811): syntaxin-16 [K08489]
  Syx5 (126874293): syntaxin-5 [K08490]
  Syx17 (126867336): syntaxin-17 [K08491]
  Syx18 (126863764): syntaxin-18 [K08492]
  Vti1b (126865979): vesicle transport through interaction with t-SNAREs homolog 1B-like [K08493]
  Vti1a (126872537): vesicle transport through interaction with t-SNAREs homolog 1A-like [K08493]
  Gos28 (126874062): Golgi SNAP receptor complex member 1 isoform X1 [K08495]
  Membrin (126866920): Golgi SNAP receptor complex member 2 [K08496]
  Sec20 (126869444): vesicle transport protein SEC20 isoform X1 [K08497]
  126872386: syntaxin-6 isoform X1 [K08498]
  Syx8 (126864317): syntaxin-8 [K08501]
  Bet1 (126868338): BET1 homolog [K08504]
  Use1 (126874915): vesicle transport protein USE1 isoform X1 [K08507]
  Snap29 (126877783): synaptosomal-associated protein 29 [K08509]
  nSyb (126872884): vesicle-associated membrane protein 2 isoform X1 [K13504]
  Syb (126872888): synaptobrevin-1-like [K13504]
  126867734: vesicle-associated membrane protein 4-like isoform X1 [K08513]
  Vamp7 (126869073): vesicle-associated membrane protein 7 [K08515]
  Ykt6 (126874545): synaptobrevin homolog YKT6 isoform X1 [K08516]
  Sec22 (126865181): vesicle-trafficking protein SEC22b-B [K08517]

Name of this pathway: SNARE interactions in vesicular transport - Bombus huntii (Hunt bumble bee)
KEGG pathway bhun04130
Class: Genetic Information Processing > Folding, sorting and degradation
